Target: Gjb4
Organism: Mus musculus (translated from human by orthology)
Evidence: text mining, prediction, high-throughput screens or automatic expansion of pathway diagrams; not curated as such by hand
Identifier: Q02738
Protein name: Gap junction beta-4 protein

Text-mined or predicted regulation:
- Transcription factors without a cited paper, each regulates transcription of Gjb4: Batf, Bcl11a, Ctcf, Ebf1, Ep300, Irf4, Mef2a, Nfkb1, Pax5, Rad21, Smc3, Sp1, Spi1, Srf, Tcf12, Zeb1, Znf143 [ENCODE-distal]